Organism: Bos taurus

Inferred computationally, by protein orthology, from the curated human pathway; names of forms and residue numbers follow that pathway's proteins.

Steps, following the curated links (steps without a link are placed after those that make their inputs):

(1) PTPN1 binds PTK6
Reaction: p-Y342-PTK6 + PTPN1 → p-Y342-PTK6:PTPN1
Compartment: cytosol
Where:
  p-Y342-PTK6: with O4'-phospho-L-tyrosine at 342
  p-Y342-PTK6:PTPN1 = complex of p-Y342-PTK6, PTPN1
PMID: 23814047
Follows, from another pathway: ERBB2 promotes PTK6 autophosphorylation
Next: step 2

(2) PTPN1 dephosphorylates PTK6
Reaction: p-Y342-PTK6:PTPN1 + H2O → Pi + PTPN1 + PTK6
Compartment: cytosol
Catalyst: p-Y342-PTK6:PTPN1, protein tyrosine phosphatase activity (active unit: PTPN1) (EC 3.1.3.48)
PMID: 23814047

(3) SRMS phosphorylates PTK6
Reaction: p-Y342-PTK6 + ATP → ADP + p-Y342,Y447-PTK6
Compartment: cytosol
Catalyst: SRMS, protein tyrosine kinase activity (EC 2.7.10.2)
Where:
  p-Y342,Y447-PTK6: with O4'-phospho-L-tyrosine at 342, O4'-phospho-L-tyrosine at 447
PMID: 25897081

Participating genes (3): PTK6, PTPN1, SRMS

These steps make up the pathway: PTK6 Down-Regulation
Reactome R-BTA-8849472; GO: negative regulation of signal transduction (GO:0009968)

Parent pathway: Signaling by PTK6

PMID: 23814047, 25897081